Acetyl-CoA biosynthesis in Clostridium gasigenes

Class: Metabolic intermediate biosynthesis. Proteins placed by automatic annotation (unreviewed entries).

Sub-pathway: acetyl-CoA from acetate
Step 1 of 2: acetate kinase (EC 2.7.2.1). Genes: ackA (SAMN04488529_101124, A0A1H0LLU8), ackA (SAMN04488529_10399, A0A1H0RAC2)
  acetate + ATP = acetyl phosphate + ADP [RHEA:11352]
